Chorismate biosynthesis in Polystyrenella longa

Class: Metabolic intermediate biosynthesis. Proteins placed by automatic annotation (unreviewed entries).

Sub-pathway: chorismate from D-erythrose 4-phosphate and phosphoenolpyruvate
Step 1 of 7: 3-deoxy-7-phosphoheptulonate synthase (EC 2.5.1.54). Genes: aroF_1 (Pla110_14670, A0A518CKJ9)
  D-erythrose 4-phosphate + phosphoenolpyruvate + H2O = 7-phospho-2-dehydro-3-deoxy-D-arabino-heptonate + phosphate [RHEA:14717]
Step 2 of 7: 3-dehydroquinate synthase (EC 4.2.3.4). Genes: aroB (Pla110_39070, A0A518CSE1)
  7-phospho-2-dehydro-3-deoxy-D-arabino-heptonate = 3-dehydroquinate + phosphate [RHEA:21968]
Step 3 of 7: 3-dehydroquinate dehydratase (EC 4.2.1.10); shikimate dehydrogenase (NADP(+)) (EC 1.1.1.25). Genes: aroE_1 (Pla110_12930, A0A518CK28)
  3-dehydroquinate = 3-dehydroshikimate + H2O [RHEA:21096]
  shikimate + NADP(+) = 3-dehydroshikimate + NADPH + H(+) [RHEA:17737]
Step 4 of 7: shikimate dehydrogenase (NADP(+)) (EC 1.1.1.25). Genes: aroE_2 (Pla110_39480, A0A518CSJ0)
  shikimate + NADP(+) = 3-dehydroshikimate + NADPH + H(+) [RHEA:17737]
Step 5 of 7: shikimate kinase (EC 2.7.1.71). Genes: aroL (Pla110_12920, A0A518CK33)
  shikimate + ATP = 3-phosphoshikimate + ADP + H(+) [RHEA:13121]
Step 6 of 7: 3-phosphoshikimate 1-carboxyvinyltransferase (EC 2.5.1.19). Genes: aroA (Pla110_32070, A0A518CQH3)
  3-phosphoshikimate + phosphoenolpyruvate = 5-O-(1-carboxyvinyl)-3-phosphoshikimate + phosphate [RHEA:21256]
Step 7 of 7: chorismate synthase (EC 4.2.3.5). Genes: aroC (Pla110_36850, A0A518CRU2)
  5-O-(1-carboxyvinyl)-3-phosphoshikimate = chorismate + phosphate [RHEA:21020]
